One subsystem of AGORA2 Dialister invisus DSM 15470, a genome-scale metabolic model of Dialister invisus DSM 15470, version 2.01: 7 reactions and 1 gene.

1. acyl-CoA dehydrogenase (Isobutiryl-CoA), EC 1.3.8.1
   2 isobutyryl-CoA(4-) + O2 => 2 2-Methylprop-2-enoyl-CoA + 2 H2O  (cytosol)
   Genes: g.2571.peg.518

2. L-leucine:NAD+ oxidoreductase(deaminating), EC 1.4.1.9
   H2O + L-leucine + NAD+ <=> 4-methyl-2-oxopentanoate + H+ + NADH + Ammonium  (cytosol)

3. 2-oxoisovalerate dehydrogenase (acylating; 4-methyl-2-oxopentaoate), EC 1.2.1.25
   4-methyl-2-oxopentanoate + CoA + NAD+ <=> CO2 + Isovaleryl-CoA + NADH  (cytosol)

4. ile-L[c]:nad[c]+ oxidoreductase(deaminating), EC 1.4.1.9
   H2O + L-isoleucine + NAD+ <=> 3-methyl-2-oxopentanoate + H+ + NADH + Ammonium  (cytosol)

5. 2-oxoisovalerate dehydrogenase (acylating; 3-methyl-2-oxopentanoate), EC 1.2.1.25
   3-methyl-2-oxopentanoate + CoA + NAD+ => 2-methylbutanoyl-CoA(4-) + CO2 + NADH  (cytosol)

6. (S)-2-methylbutanoyl-CoA:oxygen 2,3-oxidoreductase, EC 1.3.8.1
   2 2-methylbutanoyl-CoA(4-) + O2 => 2 2-methylcrotonoyl-CoA(4-) + 2 H2O  (cytosol)
   Genes: g.2571.peg.518

7. Methylmalonyl Coenzyme A Decarboxylase, EC 4.1.1.9
   H+ + (S)-methylmalonyl-CoA(5-) => CO2 + Propanoyl-CoA  (cytosol)

Subsystem: Valine, leucine, and isoleucine metabolism